DNA replication in Marinomonas profundimaris

Class: Genetic information processing. Proteins placed by automatic annotation (unreviewed entries).

Member: ribonucleoside-diphosphate reductase (EC 1.17.4.1). Genes: D104_14200 (W1RV57)
  a 2'-deoxyribonucleoside 5'-diphosphate + [thioredoxin]-disulfide + H2O = a ribonucleoside 5'-diphosphate + [thioredoxin]-dithiol [RHEA:23252]
Other members. Genes: D104_14205 (W1RSX2)
